RNA processing > pre-mRNA splicing > spliceosome-associated non-snRNP factor activities > SMU splicing factor complex > component SMU1
Acer truncatum, MapMan bin assignment (PLAZA 5.0)

Identifier: 16.2.6.10.1
Parent bin: RNA processing > pre-mRNA splicing > spliceosome-associated non-snRNP factor activities > SMU splicing factor complex

Genes assigned to this bin (1):
- Atru.chr13.2273
